Organism: Mus musculus (translated from human by orthology)
Evidence: text mining, prediction, high-throughput screens or automatic expansion of pathway diagrams; not curated as such by hand

Text-mined or predicted regulation:
Transcription factors without a cited paper, each regulates transcription of [this gene product]: Arid2, Arid3a, Atf2, Bach2, Batf, Bcl6, Cebpd, Crem, E2f4, E2f6, E2f7, Elf1, Foxm1, Foxo1, Foxp2, Gtf2b, Hbp1, Irf1, Jund, Kdm5b, Klf5, Mafb, Maz, Mef2a, Mxi1, Myc, Mycn, Nfkb1, Nrf1, Pou5f1, Rara, Smad5, Tbp, Tbx21, Yy1, Zeb1, Zfp384, Zkscan1, Znf639, Znf740 [ReMap, DoRothEA confidence D]; Cebpa, Fos, Foxa1, Gata2, Gata3, Hnf4a, Mitf, Prdm14, Stat1, Tfap2c [PAZAR, DoRothEA confidence D]; Ctcf [ARACNe-GTEx, PAZAR, DoRothEA confidence D]; E2f1, Egr1, Ets1 [PAZAR, ReMap, DoRothEA confidence B]; Gabpa, Kmt2a, Sp1, Sp4 [ARACNe-GTEx, ReMap, DoRothEA confidence C]

Target: Bicral
Identifier: Q8CHH5
Protein name: BRD4-interacting chromatin-remodeling complex-associated protein-like